LPS lipid A biosynthesis in Moraxella bovoculi 237

Class: Bacterial outer membrane biogenesis. Proteins placed by automatic annotation (unreviewed entries).

Member: glucosamine-1-phosphate N-acetyltransferase (EC 2.3.1.157); UDP-N-acetylglucosamine diphosphorylase (EC 2.7.7.23). Genes: glmU (MBO_00365, A0A066UPN9)
  alpha-D-glucosamine 1-phosphate + acetyl-CoA = N-acetyl-alpha-D-glucosamine 1-phosphate + CoA + H(+) [RHEA:13725]
  N-acetyl-alpha-D-glucosamine 1-phosphate + UTP + H(+) = UDP-N-acetyl-alpha-D-glucosamine + diphosphate [RHEA:13509]
Member: UDP-3-O-(3-hydroxymyristoyl)glucosamine N-acyltransferase (EC 2.3.1.191). Genes: lpxD (MBO_00905, A0A066UEA0)
  a UDP-3-O-[(3R)-3-hydroxyacyl]-alpha-D-glucosamine + a (3R)-hydroxyacyl-[ACP] = a UDP-2-N,3-O-bis[(3R)-3-hydroxyacyl]-alpha-D-glucosamine + holo-[ACP] + H(+) [RHEA:53836]
